L-leucine biosynthesis in Mycobacterium kumamotonense

Class: Amino-acid biosynthesis. Proteins placed by automatic annotation (unreviewed entries).

Sub-pathway: L-leucine from 3-methyl-2-oxobutanoate
Step 1 of 4: 2-isopropylmalate synthase (EC 2.3.3.13). Genes: leuA (ACT18_22045, A0A1B8SA79)
  3-methyl-2-oxobutanoate + acetyl-CoA + H2O = (2S)-2-isopropylmalate + CoA + H(+) [RHEA:21524]
Step 2 of 4: 3-isopropylmalate dehydratase (EC 4.2.1.33). Genes: leuC (ACT18_17905, A0A1B8SCE3), leuD (ACT18_17910, A0A1B8SCJ5)
  (2R,3S)-3-isopropylmalate = (2S)-2-isopropylmalate [RHEA:32287]
Step 3 of 4: 3-isopropylmalate dehydrogenase (EC 1.1.1.85). Genes: leuB (ACT18_17755, A0A1B8SCD7)
  (2R,3S)-3-isopropylmalate + NAD(+) = 4-methyl-2-oxopentanoate + CO2 + NADH [RHEA:32271]
Step 4 of 4: branched-chain-amino-acid transaminase (EC 2.6.1.42). Genes: ACT18_20005 (A0A1B8SBA3)
  L-valine + 2-oxoglutarate = 3-methyl-2-oxobutanoate + L-glutamate [RHEA:24813]
  L-isoleucine + 2-oxoglutarate = (S)-3-methyl-2-oxopentanoate + L-glutamate [RHEA:24801]
  L-leucine + 2-oxoglutarate = 4-methyl-2-oxopentanoate + L-glutamate [RHEA:18321]
